Protein glycosylation in Opisthorchis felineus

Class: Protein modification. Proteins placed by automatic annotation (unreviewed entries).

Member: alpha-1,3-mannosyl-glycoprotein 2-beta-N-acetylglucosaminyltransferase (EC 2.4.1.101). Genes: CRM22_000029 (A0A4S2MHE0), CRM22_000028 (A0A4V3SHG3)
  N(4)-(alpha-D-Man-(1->3)-[alpha-D-Man-(1->3)-[alpha-D-Man-(1->6)]-alpha-D-Man-(1->6)]-beta-D-Man-(1->4)-beta-D-GlcNAc-(1->4)-beta-D-GlcNAc)-L-asparaginyl-[protein] (N-glucan mannose isomer 5A1,2) + UDP-N-acetyl-alpha-D-glucosamine = N(4)-{beta-D-GlcNAc-(1->2)-alpha-D-Man-(1->3)-[alpha-D-Man-(1->3)-[alpha-D-Man-(1->6)]-alpha-D-Man-(1->6)]-beta-D-Man-(1->4)-beta-D-GlcNAc-(1->4)-beta-D-GlcNAc}-L-asparaginyl-[protein] + UDP + H(+) [RHEA:11456]
Member: alpha-1,6-mannosyl-glycoprotein 2-beta-N-acetylglucosaminyltransferase (EC 2.4.1.143). Genes: CRM22_009768 (A0A4S2L5D5)
  an N(4)-{beta-D-GlcNAc-(1->2)-alpha-D-Man-(1->3)-[alpha-D-Man-(1->6)]-beta-D-Man-(1->4)-beta-D-GlcNAc-(1->4)-beta-D-GlcNAc}-L-asparaginyl-[protein] + UDP-N-acetyl-alpha-D-glucosamine = N(4)-{beta-D-GlcNAc-(1->2)-alpha-D-Man-(1->3)-[beta-D-GlcNAc-(1->2)-alpha-D-Man-(1->6)]-beta-D-Man-(1->4)-beta-D-GlcNAc-(1->4)-beta-D-GlcNAc}-L-asparaginyl-[protein] + UDP + H(+) [RHEA:12941]
Member: UDP-N-acetylglucosamine--dolichyl-phosphate N-acetylglucosaminephosphotransferase (EC 2.7.8.15). Genes: CRM22_005074 (A0A4S2LSW5)
  a di-trans,poly-cis-dolichyl phosphate + UDP-N-acetyl-alpha-D-glucosamine = an N-acetyl-alpha-D-glucosaminyl-diphospho-di-trans,poly-cis-dolichol + UMP [RHEA:13289]
Member: dolichyldiphosphatase (EC 3.6.1.43). Genes: CRM22_001939 (A0A4S2M8C0)
  a di-trans,poly-cis-dolichyl diphosphate + H2O = a di-trans,poly-cis-dolichyl phosphate + phosphate + H(+) [RHEA:14385]
Member: alpha-1,6-mannosyl-glycoprotein 6-beta-N-acetylglucosaminyltransferase (EC 2.4.1.155). Genes: CRM22_007978 (A0A4S2LDN1), CRM22_007979 (A0A4S2LDV9), CRM22_005750 (A0A4S2LVR3)
  N(4)-{beta-D-GlcNAc-(1->2)-[beta-D-GlcNAc-(1->4)]-alpha-D-Man-(1->3)-[beta-D-GlcNAc-(1->2)-alpha-D-Man-(1->6)]-beta-D-Man-(1->4)-beta-D-GlcNAc-(1->4)-beta-D-GlcNAc}-L-asparaginyl-[protein] + UDP-N-acetyl-alpha-D-glucosamine = N(4)-{beta-D-GlcNAc-(1->2)-[beta-D-GlcNAc-(1->4)]-alpha-D-Man-(1->3)-[beta-D-GlcNAc-(1->2)-[beta-D-GlcNAc-(1->6)]-alpha-D-Man-(1->6)]-beta-D-Man-(1->4)-beta-D-GlcNAc-(1->4)-beta-D-GlcNAc}-L-asparaginyl-[protein] + UDP + H(+) [RHEA:16921]
Member: dolichyl-phosphate beta-D-mannosyltransferase (EC 2.4.1.83). Genes: CRM22_010374 (A0A4V6RGP4)
  a di-trans,poly-cis-dolichyl phosphate + GDP-alpha-D-mannose = a di-trans,poly-cis-dolichyl beta-D-mannosyl phosphate + GDP [RHEA:21184]
Member: dolichyl-diphosphooligosaccharide--protein glycotransferase (EC 2.4.99.18). Genes: CRM22_005569 (A0A4S2LQK3), CRM22_000429 (A0A4S2MEZ9)
  a di-trans,poly-cis-dolichyl diphosphooligosaccharide + L-asparaginyl-[protein] = N(4)-(oligosaccharide-(1->4)-N-acetyl-beta-D-glucosaminyl-(1->4)-N-acetyl-beta-D-glucosaminyl)-L-asparaginyl-[protein] + a di-trans,poly-cis-dolichyl diphosphate + H(+) [RHEA:22980]
Member: galactosylgalactosylxylosylprotein 3-beta-glucuronosyltransferase (EC 2.4.1.135). Genes: CRM22_008740 (A0A4S2L9V4)
  3-O-(beta-D-galactosyl-(1->3)-beta-D-galactosyl-(1->4)-beta-D-xylosyl)-L-seryl-[protein] + UDP-alpha-D-glucuronate = 3-O-(beta-D-GlcA-(1->3)-beta-D-Gal-(1->3)-beta-D-Gal-(1->4)-beta-D-Xyl)-L-seryl-[protein] + UDP + H(+) [RHEA:24168]
Member: GDP-Man:Man1GlcNAc2-PP-dolichol alpha-1,3-mannosyltransferase (EC 2.4.1.132); GDP-Man:Man2GlcNAc2-PP-dolichol alpha-1,6-mannosyltransferase (EC 2.4.1.257). Genes: CRM22_000769 (A0A4S2MDV8)
  a beta-D-Man-(1->4)-beta-D-GlcNAc-(1->4)-alpha-D-GlcNAc-diphospho-di-trans,poly-cis-dolichol + GDP-alpha-D-mannose = an alpha-D-Man-(1->3)-beta-D-Man-(1->4)-beta-D-GlcNAc-(1->4)-alpha-D-GlcNAc-diphospho-di-trans,poly-cis-dolichol + GDP + H(+) [RHEA:29515]
  an alpha-D-Man-(1->3)-beta-D-Man-(1->4)-beta-D-GlcNAc-(1->4)-alpha-D-GlcNAc-diphospho-di-trans,poly-cis-dolichol + GDP-alpha-D-mannose = an alpha-D-Man-(1->3)-[alpha-D-Man-(1->6)]-beta-D-Man-(1->4)-beta-D-GlcNAc-(1->4)-alpha-D-GlcNAc-diphospho-di-trans,poly-cis-dolichol + GDP + H(+) [RHEA:29519]
Member: GDP-Man:Man2GlcNAc2-PP-dolichol alpha-1,6-mannosyltransferase (EC 2.4.1.257); GDP-Man:Man1GlcNAc2-PP-dolichol alpha-1,3-mannosyltransferase (EC 2.4.1.132). Genes: CRM22_000769 (A0A4S2MDK2)
  an alpha-D-Man-(1->3)-beta-D-Man-(1->4)-beta-D-GlcNAc-(1->4)-alpha-D-GlcNAc-diphospho-di-trans,poly-cis-dolichol + GDP-alpha-D-mannose = an alpha-D-Man-(1->3)-[alpha-D-Man-(1->6)]-beta-D-Man-(1->4)-beta-D-GlcNAc-(1->4)-alpha-D-GlcNAc-diphospho-di-trans,poly-cis-dolichol + GDP + H(+) [RHEA:29519]
  a beta-D-Man-(1->4)-beta-D-GlcNAc-(1->4)-alpha-D-GlcNAc-diphospho-di-trans,poly-cis-dolichol + GDP-alpha-D-mannose = an alpha-D-Man-(1->3)-beta-D-Man-(1->4)-beta-D-GlcNAc-(1->4)-alpha-D-GlcNAc-diphospho-di-trans,poly-cis-dolichol + GDP + H(+) [RHEA:29515]
Member: GDP-Man:Man3GlcNAc2-PP-dolichol alpha-1,2-mannosyltransferase (EC 2.4.1.131). Genes: CRM22_006146 (A0A4S2LP12)
  an alpha-D-Man-(1->3)-[alpha-D-Man-(1->6)]-beta-D-Man-(1->4)-beta-D-GlcNAc-(1->4)-alpha-D-GlcNAc-diphospho-di-trans,poly-cis-dolichol + 2 GDP-alpha-D-mannose = an alpha-D-Man-(1->2)-alpha-D-Man-(1->2)-alpha-D-Man-(1->3)-[alpha-D-Man-(1->6)]-beta-D-Man-(1->4)-beta-D-GlcNAc-(1->4)-alpha-D-GlcNAc-diphospho-di-trans,poly-cis-dolichol + 2 GDP + 2 H(+) [RHEA:29523]
Member: ditrans,polycis-polyprenyl diphosphate synthase [(2E,6E)-farnesyl diphosphate specific] (EC 2.5.1.87). Genes: CRM22_006361 (A0A4S2LSQ3)
  n isopentenyl diphosphate + (2E,6E)-farnesyl diphosphate = a di-trans,poly-cis-polyprenyl diphosphate + n diphosphate [RHEA:53008]
Member. Genes: CRM22_007650 (A0A4S2LEY9)
  N(4)-(alpha-D-Man-(1->2)-alpha-D-Man-(1->2)-alpha-D-Man-(1->3)-[alpha-D-Man-(1->2)-alpha-D-Man-(1->3)-[alpha-D-Man-(1->2)-alpha-D-Man-(1->6)]-alpha-D-Man-(1->6)]-beta-D-Man-(1->4)-beta-D-GlcNAc-(1->4)-beta-D-GlcNAc)-L-asparaginyl-[protein] (N-glucan mannose isomer 9A1,2,3B1,2,3) + UDP-alpha-D-glucose = N(4)-(alpha-D-Glc-(1->3)-alpha-D-Man-(1->2)-alpha-D-Man-(1->2)-alpha-D-Man-(1->3)-[alpha-D-Man-(1->2)-alpha-D-Man-(1->3)-[alpha-D-Man-(1->2)-alpha-D-Man-(1->6)]-alpha-D-Man-(1->6)]-beta-D-Man-(1->4)-beta-D-GlcNAc-(1->4)-beta-D-GlcNAc)-L-asparaginyl-[protein] + UDP + H(+) [RHEA:61304]
Member: polyprenal reductase (EC 1.3.1.94). Genes: CRM22_004757 (A0A4S2LUL0)
  a di-trans,poly-cis-dolichal + NADP(+) = a di-trans,poly-cis-polyprenal + NADPH + H(+) [RHEA:80727]
Other members. Genes: CRM22_011273 (A0A4S2JQV6), CRM22_011088 (A0A4S2KB72), CRM22_010161 (A0A4S2L123), CRM22_010010 (A0A4S2L2X7), CRM22_009915 (A0A4S2L4A9), CRM22_009826 (A0A4S2LBD9), CRM22_007855 (A0A4S2LE64), CRM22_007483 (A0A4S2LFN1), CRM22_007484 (A0A4S2LFX4), CRM22_008683 (A0A4S2LH75), CRM22_007154 (A0A4S2LHP4), CRM22_007525 (A0A4S2LMD5), CRM22_005765 (A0A4S2LPJ9), CRM22_005337 (A0A4S2LRH6), CRM22_005300 (A0A4S2LRT7), CRM22_004837 (A0A4S2LU76), CRM22_004996 (A0A4S2LYX9), CRM22_003630 (A0A4S2M0D5), CRM22_003259 (A0A4S2M2N6), CRM22_002649 (A0A4S2M512), CRM22_002651 (A0A4S2M543), CRM22_002581 (A0A4S2M5A5), CRM22_003860 (A0A4S2M5B5), CRM22_002652 (A0A4S2M5J3), CRM22_001653 (A0A4S2M9N2), CRM22_000622 (A0A4S2ME86), CRM22_000535 (A0A4S2MEL8), CRM22_000371 (A0A4S2MF76), CRM22_000372 (A0A4S2MFL0)
